Organism: Umezawaea tangerina. Proteins placed by automatic annotation (unreviewed entries).

Member: glycine hydroxymethyltransferase (EC 2.1.2.1). Genes: glyA (CLV43_104195, A0A2T0T9M3)
  (6R)-5,10-methylene-5,6,7,8-tetrahydrofolate + glycine + H2O = (6S)-5,6,7,8-tetrahydrofolate + L-serine [RHEA:15481]
Member: methylenetetrahydrofolate reductase (NADH) (EC 1.5.1.54); methylenetetrahydrofolate reductase [NAD(P)H] (EC 1.5.1.20). Genes: CLV43_11826 (A0A2T0SKR3)
  (6S)-5-methyl-5,6,7,8-tetrahydrofolate + NAD(+) = (6R)-5,10-methylene-5,6,7,8-tetrahydrofolate + NADH + H(+) [RHEA:19821]
Member: methylenetetrahydrofolate dehydrogenase (NADP(+)) (EC 1.5.1.5); methenyltetrahydrofolate cyclohydrolase (EC 3.5.4.9). Genes: folD (CLV43_103431, A0A2T0TDH6)
  (6R)-5,10-methylene-5,6,7,8-tetrahydrofolate + NADP(+) = (6R)-5,10-methenyltetrahydrofolate + NADPH [RHEA:22812]
  (6R)-5,10-methenyltetrahydrofolate + H2O = (6R)-10-formyltetrahydrofolate + H(+) [RHEA:23700]
Member: methenyltetrahydrofolate cyclohydrolase (EC 3.5.4.9); methylenetetrahydrofolate dehydrogenase (NADP(+)) (EC 1.5.1.5). Genes: folD (CLV43_106385, A0A2T0T4T5)
  (6R)-5,10-methenyltetrahydrofolate + H2O = (6R)-10-formyltetrahydrofolate + H(+) [RHEA:23700]
  (6R)-5,10-methylene-5,6,7,8-tetrahydrofolate + NADP(+) = (6R)-5,10-methenyltetrahydrofolate + NADPH [RHEA:22812]

Pathway: tetrahydrofolate interconversion (one-carbon metabolism) in Umezawaea tangerina.
